Pathway: Base excision repair - Petaurus breviceps papuanus (sugar glider)
KEGG pathway pbrv03410
Organism: Petaurus breviceps papuanus (sugar glider) (Eukaryotes > Animals > Mammals > other Metatheria)
Projected from a reference pathway through KEGG orthologs, so not all of it need apply to this organism.
Class: Genetic Information Processing > Replication and repair

## Genes
- POLE (138164299): DNA polymerase epsilon subunit 1 [K02324; EC 2.7.7.7]
- POLE2 (138164286): DNA polymerase epsilon subunit 2 [K02325; EC 2.7.7.7]
- POLE3 (138147213): DNA polymerase epsilon subunit 3 [K02326; EC 2.7.7.7]
- POLD2 (138149042): DNA polymerase delta subunit 2 [K02328]
- POLB (138152081): DNA polymerase beta [K02330; EC 2.7.7.7, 4.2.99.-]
- POLG (138169265): DNA polymerase gamma 1 [K02332; EC 2.7.7.7]
- POLG2 (138142897): DNA polymerase gamma 2 [K02333]
- POLD3 (138148264): DNA polymerase delta subunit 3 [K03504]
- POLD4 (138144914): DNA polymerase delta subunit 4 [K03505]
- POLE4 (138152145): DNA polymerase epsilon subunit 4 [K03506; EC 2.7.7.7]
- POLL (138169382): DNA polymerase lambda [K03512; EC 2.7.7.7, 4.2.99.-]
- UNG (138156299): uracil-DNA glycosylase [K03648; EC 3.2.2.27]
- MPG (138176780): DNA-3-methyladenine glycosylase [K03652; EC 3.2.2.21]
- OGG1 (138158078): N-glycosylase/DNA lyase [K03660; EC 3.2.2.-, 4.2.99.18]
- FEN1 (138177366): flap endonuclease-1 [K04799; EC 3.1.-.-]
- PCNA (138146807): proliferating cell nuclear antigen [K04802]
- PARG (138145567): poly(ADP-ribose) glycohydrolase [K07759; EC 3.2.1.143]
- PNKP (138173323): bifunctional polynucleotide phosphatase/kinase [K08073; EC 3.1.3.32, 2.7.1.78]
- NEIL1 (138148464): endonuclease VIII-like 1 [K10567; EC 3.2.2.-, 4.2.99.18]
- NEIL2 (138176644): endonuclease VIII-like 2 [K10568; EC 3.2.2.-, 4.2.99.18]
- NEIL3 (138167659): endonuclease VIII-like 3 [K10569; EC 3.2.2.-, 4.2.99.18]
- LIG1 (138173318): DNA ligase 1 [K10747; EC 6.5.1.1, 6.5.1.6, 6.5.1.7]
- RFC1 (138146457): replication factor C subunit 1 [K10754]
- RFC2 (138162388): replication factor C subunit 2/4 [K10755]
- RFC4 (138174439): replication factor C subunit 2/4 [K10755]
- RFC3 (138155235): replication factor C subunit 3/5 [K10756]
- RFC5 (138156270): replication factor C subunit 3/5 [K10756]
- APEX1 (138168829): AP endonuclease 1 [K10771; EC 3.1.11.2]
- NTHL1 (138142025): endonuclease III [K10773; EC 3.2.2.-, 4.2.99.18]
- LIG3 (138162599): DNA ligase 3 [K10776; EC 6.5.1.1]
- PARP4 (138155329): protein mono-ADP-ribosyltransferase 3/4 [K10798; EC 2.4.2.-]
- PARP3 (138167034): protein mono-ADP-ribosyltransferase 3/4 [K10798; EC 2.4.2.-]
- SMUG1 (138176262): single-strand selective monofunctional uracil DNA glycosylase [K10800; EC 3.2.2.-]
- MBD4 (138158029): methyl-CpG-binding domain protein 4 [K10801; EC 3.2.2.-]
- XRCC1 (138161876): DNA-repair protein XRCC1 [K10803]
- TDP1 (138159672): tyrosyl-DNA phosphodiesterase 1 [K10862; EC 3.1.4.-]
- APTX (138161288): aprataxin [K10863; EC 3.6.1.70, 3.6.1.71, 3.6.1.72]
- ADPRS (138146204): poly(ADP-ribose) glycohydrolase ARH3 [K11687; EC 3.2.1.143]
- TDG (138169825): thymine-DNA glycosylase [K20813; EC 3.2.2.29]
- PARP1 (138146974): poly [ADP-ribose] polymerase 1 [K24070; EC 2.4.2.30]
- PARP2 (138168825): poly [ADP-ribose] polymerase 2 [K28005; EC 2.4.2.30]
